TRNA-queuosine biosynthesis in Gordonia soli NBRC 108243

Class: tRNA modification. Proteins placed by automatic annotation (unreviewed entries).

Member: tRNA-guanosine(34) preQ1 transglycosylase (EC 2.4.2.29). Genes: tgt (GS4_08_02460, M0QH64)
  7-aminomethyl-7-carbaguanine + guanosine(34) in tRNA = 7-aminomethyl-7-carbaguanosine(34) in tRNA + guanine [RHEA:24104]
